MapMan bin: Lipid metabolism > glycerolipid biosynthesis > phosphatidylethanolamine > mitochondrial phosphatidylserine decarboxylation pathway > membrane juxtaposition-dependent route
Species: Zea mays
Database: MapMan bin assignment (PLAZA 5.0)
Identifier: 5.2.4.3.2
Parent bin: Lipid metabolism > glycerolipid biosynthesis > phosphatidylethanolamine > mitochondrial phosphatidylserine decarboxylation pathway
Child terms with annotated genes: Lipid metabolism > glycerolipid biosynthesis > phosphatidylethanolamine > mitochondrial phosphatidylserine decarboxylation pathway > membrane juxtaposition-dependent route > MICOS complex (5)

Lipid metabolism > glycerolipid biosynthesis > phosphatidylethanolamine > mitochondrial phosphatidylserine decarboxylation pathway > membrane juxtaposition-dependent route > MICOS complex (5):
- LOC100277863 (uncharacterized LOC100277863)
- LOC100277004 (uncharacterized LOC100277004)
- LOC100383507 (Formation of crista junctions protein 1)
- Zm00001eb069160
- LOC103625728 (uncharacterized LOC103625728)
